Phosphatidylethanolamine biosynthesis in Lutibacter oceani

Class: Phospholipid metabolism. Proteins placed by automatic annotation (unreviewed entries).

Sub-pathway: phosphatidylethanolamine from CDP-diacylglycerol
Step 2 of 2: phosphatidylserine decarboxylase (EC 4.1.1.65). Genes: psd (BX611_0175, A0A3D9RSK1)
  a 1,2-diacyl-sn-glycero-3-phospho-L-serine + H(+) = a 1,2-diacyl-sn-glycero-3-phosphoethanolamine + CO2 [RHEA:20828]
